A KEGG organism pathway
Organism: Desulfonema limicola (Prokaryotes > Bacteria > Thermodesulfobacteriota > Desulfonema)
The steps and any description are KEGG's general ones. This genome's genes are matched to them by orthology.

## Reaction sequence 1
1) D-Glucose 1-phosphate => dTDP-glucose. dTTP + D-Glucose 1-phosphate <=> Diphosphate + dTDP-glucose (R02328, EC 2.7.7.24). Catalysed by glucose-1-phosphate thymidylyltransferase: rmlA (dnl_54550), rfbA (dnl_56630).
2) dTDP-glucose => dTDP-4-oxo-6-deoxy-D-glucose. dTDP-glucose <=> dTDP-4-oxo-6-deoxy-D-glucose + H2O (R06513, EC 4.2.1.46). Catalysed by dTDP-glucose 4,6-dehydratase: rfbB (dnl_14990).
3) dTDP-4-oxo-6-deoxy-D-glucose <=> dTDP-4-dehydro-beta-L-rhamnose (R06514, EC 5.1.3.13). Catalysed by dTDP-4-dehydrorhamnose 3,5-epimerase: rmlC (dnl_54560).
4) dTDP-4-dehydro-beta-L-rhamnose => dTDP-L-rhamnose. dTDP-L-rhamnose + NADP+ <=> dTDP-4-dehydro-beta-L-rhamnose + NADPH + H+ (R02777, EC 1.1.1.133). Catalysed by dTDP-4-dehydrorhamnose reductase: rmlD (dnl_54570).

Name of this pathway: Polyketide sugar unit biosynthesis - Desulfonema limicola
KEGG pathway dli00523
Class: Metabolism > Metabolism of terpenoids and polyketides

## Modules complete in this genome
  dTDP-L-Rha biosynthesis, Glc-1P => dTDP-L-Rha (M00793)
